Organism: Callipepla squamata. Proteins placed by automatic annotation (unreviewed entries).

Member: 3-hydroxyisobutyrate dehydrogenase (EC 1.1.1.31). Genes: ASZ78_001096 (A0A226MZ23)
  3-hydroxy-2-methylpropanoate + NAD(+) = 2-methyl-3-oxopropanoate + NADH + H(+) [RHEA:17681]
Member: 3-hydroxyisobutyryl-CoA hydrolase (EC 3.1.2.4). Genes: ASZ78_009176 (A0A226MJF6)
  3-hydroxy-2-methylpropanoyl-CoA + H2O = 3-hydroxy-2-methylpropanoate + CoA + H(+) [RHEA:20888]

Pathway: L-valine degradation (amino-acid degradation) in Callipepla squamata.
